Organism: Lotus japonicus
Source: PlantRegMap (part 6 of 7)
Method: promoter scan with the factor's binding motif, no further support

Genes with the motif in their promoter, continued:
Lj5g3v1872890, Lj1g3v3218010, Lj4g3v2215180, Lj1g3v4697630, Lj4g3v0484460, Lj0g3v0112129, Lj1g3v3740590, Lj3g3v2662130, Lj0g3v0264249, Lj5g3v0347730, Lj6g3v0773910, Lj3g3v2577200, Lj0g3v0117279, Lj3g3v1603860, Lj0g3v0084219, Lj0g3v0080259, Lj1g3v3964500, Lj0g3v0068929, Lj2g3v2411350, Lj0g3v0238799, Lj0g3v0167739, Lj2g3v2135950, Lj6g3v0000100, Lj0g3v0164609, Lj6g3v2081360,
Lj4g3v0037580, Lj2g3v0632640, Lj0g3v0108489, Lj0g3v0170899, Lj0g3v0024689, Lj5g3v1073800, Lj1g3v0385310, Lj1g3v3182300, Lj3g3v0054470, Lj6g3v0014540, Lj5g3v0104810, Lj1g3v5060450, Lj0g3v0157659, Lj0g3v0092179, Lj6g3v0925750, Lj2g3v3319560, Lj5g3v2013900, Lj0g3v0074139, Lj0g3v0119909, Lj5g3v0175600, Lj5g3v1329810, Lj0g3v0228159, Lj6g3v1055560, Lj0g3v0124209, Lj0g3v0116129,
Lj4g3v2665290, Lj1g3v2608110, Lj1g3v4831800, Lj0g3v0258009, Lj4g3v0450510, Lj0g3v0216269, Lj0g3v0153549, Lj1g3v1218940, Lj6g3v1443340, Lj2g3v1862440, Lj0g3v0017619, Lj1g3v0415510, Lj0g3v0130329, Ljchlorog3v0010660, Lj0g3v0163839, Lj4g3v0163990, Lj4g3v3114020, Lj1g3v3329350, Lj1g3v3329750, Lj1g3v2909550, Lj1g3v0084790, Lj0g3v0065739, Lj1g3v0318080, Lj0g3v0265099, Lj3g3v1114700,
Lj0g3v0096219, Lj0g3v0067249, Lj0g3v0092049, Lj0g3v0083589, Lj3g3v3736630, Lj0g3v0255329, Lj1g3v4830300, Lj0g3v0035579, Lj0g3v0221709, Lj3g3v0933440, Lj1g3v1991560, Lj2g3v1012870, Lj4g3v0282350, Lj6g3v1884530, Lj1g3v2280660, Lj2g3v1781850, Lj1g3v5061340, Lj0g3v0108069, Lj1g3v4590670, Lj2g3v3088350, Lj4g3v2785670, Lj2g3v0190550, Lj4g3v2020430, Lj0g3v0156889, Lj3g3v3690100,
Lj1g3v4528680, Lj2g3v3318860, Lj0g3v0269799, Lj5g3v2237560, Lj2g3v0742030, Lj1g3v2482350, Lj4g3v2731570.2, Lj2g3v0636400, Lj1g3v2140830, Lj1g3v0415910, Lj2g3v1279990, Lj0g3v0283319, Lj5g3v0473730, Lj3g3v0425260, Lj0g3v0007779, Lj2g3v1647930, Lj4g3v2139180, Lj0g3v0102739, Lj0g3v0037019, Lj0g3v0009989, Lj4g3v0745900, Lj0g3v0039809, Lj1g3v1638760, Lj6g3v1372090, Lj5g3v1208460,
Lj5g3v1207860, Lj1g3v1112770, Lj1g3v0579560, Lj0g3v0104729, Lj3g3v1440310, Lj0g3v0127769, Lj0g3v0246199, Lj3g3v0966660, Lj5g3v2298020, Lj1g3v1708950, Lj3g3v2908510, Lj4g3v2215330, Lj5g3v1533490, Lj0g3v0229559, Lj3g3v2995970, Lj1g3v2036520, Lj2g3v3336150, Lj1g3v2095480, Lj1g3v0416330, Lj5g3v1853300, Lj0g3v0155619, Lj2g3v1241160, Lj0g3v0101919, Lj0g3v0075049, Lj0g3v0182339,
Lj3g3v0381740, Lj1g3v1649060, Lj1g3v3102650, Lj4g3v1287260, Lj1g3v4763720, Lj0g3v0054499, Lj6g3v0528290, Lj0g3v0242799, Lj5g3v1314630, Lj0g3v0019819, Lj3g3v1663530, Lj1g3v2036760, Lj4g3v2190420, Lj1g3v0317980, Lj4g3v1273560, Lj1g3v0841330, Lj4g3v2882180, Lj5g3v0469260, Lj2g3v2415000, Lj0g3v0260149, Lj2g3v1469780, Lj3g3v1297070, Lj0g3v0238049, Lj0g3v0023659, Lj0g3v0199889,
Lj4g3v2990150, Lj3g3v0271550, Lj1g3v1788010, Lj2g3v3209570, Lj0g3v0219289, Lj0g3v0094109, Lj6g3v0024580, Lj1g3v4807710, Lj3g3v3302740, Lj0g3v0219209, Lj1g3v2546250, Lj0g3v0117589, Lj3g3v1788860, Lj0g3v0189639, Lj0g3v0182389, Lj3g3v0964190, Lj1g3v0318290, Lj0g3v0134399, Lj0g3v0156839, Lj4g3v1291640, Lj0g3v0221949, Lj0g3v0164139, Lj0g3v0193089, Lj1g3v3592780, Lj6g3v0669970,
Lj3g3v1993760, Lj0g3v0072099, Lj5g3v0035360, Lj2g3v0812040, Lj3g3v2054360, Lj4g3v0472860, Lj0g3v0147359, Lj1g3v2580860, Lj3g3v2320750, Lj2g3v0435530, Lj0g3v0203969, Lj1g3v2533780, Lj5g3v0108650, Lj0g3v0116189, Lj6g3v0607180, Lj5g3v1999100, Lj2g3v2876160, Lj5g3v0868400, Lj4g3v0509010, Lj2g3v2002720, Lj0g3v0155969, Lj0g3v0134079, Lj4g3v2573950, Lj0g3v0161439, Lj2g3v1349470,
Lj1g3v5034930, Lj6g3v1093330, Lj0g3v0093439, Lj2g3v2904720, Lj6g3v0000080, Lj6g3v0925900, Lj4g3v1083980, Lj1g3v1381000, Lj2g3v0571600, Lj5g3v0615060, Lj1g3v2964780, Lj4g3v0806630, Lj0g3v0266149, Lj0g3v0054379, Lj3g3v2848950, Lj0g3v0024239, Lj1g3v2808100, Lj3g3v3553800, Lj1g3v1147590, Lj5g3v0614910, Lj0g3v0155399, Lj1g3v3892200, Lj0g3v0066669, Lj0g3v0197729, Lj2g3v1196510,
Lj6g3v1116110, Lj0g3v0242089, Lj0g3v0103759, Lj0g3v0259489, Lj0g3v0209259, Lj0g3v0253689, Lj0g3v0164809, Lj0g3v0253279, Lj1g3v4806360, Lj5g3v2182270, Lj0g3v0263329, Lj2g3v0435400, Lj0g3v0226579, Lj0g3v0058619, Lj3g3v3068990, Lj6g3v1048940, Lj1g3v2611550, Lj4g3v1037640, Lj0g3v0093939, Lj1g3v1648770, Lj0g3v0059479, Lj5g3v2238690, Lj0g3v0212599, Lj3g3v0429000, Lj1g3v1911700,
Lj3g3v0681690, Lj1g3v4727880, Lj4g3v1474150, Lj1g3v2156570, Lj6g3v0433970, Lj1g3v3330330, Lj0g3v0114329, Lj0g3v0077029, Lj0g3v0015199, Lj5g3v0528860, Lj1g3v3948150, Lj5g3v0402720, Lj3g3v1407490, Lj0g3v0049779, Lj3g3v1789220, Lj0g3v0251289, Lj3g3v0201920, Lj0g3v0204869, Lj4g3v1881360, Lj5g3v2263970, Lj0g3v0129279, Lj0g3v0156589, Lj1g3v0095020, Lj0g3v0035569, Lj0g3v0144809,
Lj5g3v0706650, Lj0g3v0111219, Lj2g3v3321850, Lj0g3v0124369, Lj2g3v1252520, Lj3g3v0665870, Lj2g3v2899920, Lj0g3v0137379, Lj0g3v0055729, Lj0g3v0177249, Lj0g3v0086059, Lj4g3v1335580, Lj3g3v2312080, Lj1g3v2372360, Lj6g3v1689520, Lj0g3v0272449, Lj1g3v0579430, Lj0g3v0287729, Lj1g3v1421330, Lj3g3v3487870, Lj0g3v0058939, Lj2g3v1034610, Lj0g3v0201759, Lj1g3v1091270, Lj3g3v3236550,
Lj0g3v0269449, Lj1g3v2580600, Lj1g3v3326400, Lj0g3v0237509, Lj1g3v3834180, Lj1g3v0244590, Lj5g3v1913910, Lj0g3v0281139, Lj4g3v0386210, Lj2g3v1415100, Lj0g3v0015799, Lj1g3v4912210, Lj1g3v1034270, Lj1g3v0948760, Lj0g3v0057219, Lj6g3v2017410, Lj1g3v4753340, Lj0g3v0188189, Lj0g3v0243009, Lj1g3v1732300, Lj1g3v2660390, Lj0g3v0090559, Lj4g3v2827890, Lj0g3v0080509, Lj0g3v0050809,
Lj0g3v0138959, Lj0g3v0159779, Lj3g3v1225610, Lj1g3v1220280, Lj6g3v1966830, Lj2g3v1024200, Lj0g3v0062679, Lj2g3v1414940, Lj0g3v0222379, Lj3g3v0755680, Lj1g3v2416620, Lj0g3v0247039, Lj4g3v0867470, Lj1g3v2611460, Lj5g3v2179900, Lj0g3v0195439, Lj2g3v1002660, Lj0g3v0056249, Lj3g3v2634540, Lj4g3v0409430, Lj6g3v1918230, Lj4g3v0879200, Lj4g3v1802460, Lj6g3v1946470, Lj3g3v1131210,
Lj1g3v1207800, Lj2g3v0126320, Lj5g3v0705380, Lj0g3v0151859, Lj5g3v2045910, Lj4g3v1062250, Lj4g3v3099320, Lj4g3v0097310, Lj0g3v0023579, Lj2g3v0571710, Lj1g3v4920010, Lj4g3v1152950, Lj0g3v0120869, Lj5g3v1131860, Lj4g3v1328920, Lj6g3v0521630, Lj4g3v0189950, Lj3g3v0460970, Lj5g3v0496900, Lj1g3v4957750, Lj0g3v0251579, Lj3g3v2319450, Lj0g3v0168049, Lj2g3v0635190, Lj3g3v0669130,
Lj3g3v2900780, Lj1g3v1818800, Lj0g3v0068999, Lj4g3v1151790, Lj6g3v1126390, Lj0g3v0164169, Lj1g3v5060830, Lj3g3v1953380, Lj0g3v0126049, Lj0g3v0136929, Lj0g3v0075409, Lj3g3v1393800, Lj1g3v0415790, Lj6g3v0062050, Lj1g3v4082110, Lj0g3v0276409, Lj4g3v0770900, Lj0g3v0155299, Lj0g3v0079609, Lj5g3v0747240, Lj4g3v3031650, Lj0g3v0079029, Lj4g3v1330590, Lj4g3v1333620, Lj0g3v0220889,
Lj1g3v3979390, Lj4g3v0409560, Lj0g3v0189259, Lj0g3v0160889, Lj0g3v0034329, Lj0g3v0214189, Lj0g3v0058289, Lj4g3v2446220, Lj3g3v1238850, Lj5g3v2112310, Lj1g3v2533810, Lj2g3v0104760, Lj2g3v2532150, Lj5g3v1301230, Lj2g3v1389080, Lj4g3v0148810, Lj2g3v1277490, Lj1g3v0841450, Lj0g3v0191789, Lj0g3v0084589, Lj4g3v0333710, Lj6g3v1559370, Lj0g3v0218599, Lj0g3v0184689, Lj0g3v0288179,
Lj2g3v2879480, Lj2g3v0115040, Lj5g3v1601890, Lj2g3v1012820, Lj0g3v0081539, Lj1g3v0265410, Lj0g3v0233389, Lj0g3v0012199, Lj4g3v1107650, Lj0g3v0281099, Lj0g3v0036199, Lj0g3v0018639, Lj0g3v0249439, Lj4g3v3113010, Lj5g3v1497980, Lj1g3v0244730, Lj1g3v3835790, Lj3g3v0718430, Lj4g3v1108200, Lj4g3v1893140, Lj0g3v0268839, Lj0g3v0285519, Lj6g3v1116220, Lj3g3v1378310, Lj0g3v0203339,
Lj1g3v0318440, Lj1g3v4579190, Lj2g3v2304820, Lj5g3v0681030, Lj0g3v0169299, Lj0g3v0282849, Lj5g3v0402710, Lj6g3v1093540, Lj4g3v2137120, Lj0g3v0043229, Lj2g3v0609700, Lj0g3v0222539, Lj3g3v2309880, Lj0g3v0041999, Lj1g3v4804130, Lj5g3v0817510, Lj0g3v0187739, Lj2g3v0092570, Lj2g3v0795750, Lj0g3v0219269, Lj0g3v0020959, Lj0g3v0273119, Lj2g3v1757060, Lj1g3v4913230, Lj0g3v0231459,
Lj4g3v0119840, Lj1g3v2301870, Lj4g3v1273920, Lj3g3v0424020, Lj3g3v0273570, Lj2g3v0025920, Lj0g3v0061199, Lj2g3v2690180, Lj0g3v0257649, Lj4g3v0256440, Lj0g3v0004489, Lj3g3v2317910, Lj2g3v0636600, Lj2g3v3339700, Lj0g3v0209649, Lj4g3v3002680, Lj0g3v0261439, Lj3g3v1789050, Lj0g3v0196459, Lj0g3v0190979, Lj0g3v0232559, Lj2g3v0343890, Lj3g3v2888700, Lj6g3v1825290, Lj2g3v1296280,
Lj0g3v0200539, Lj0g3v0256879, Lj1g3v1821020, Lj0g3v0284449, Lj0g3v0282499, Lj0g3v0113559, Lj0g3v0077909, Lj0g3v0181379, Lj2g3v1575420, Lj3g3v2745080, Lj1g3v3705000, Lj0g3v0285719, Lj1g3v0411280, Lj4g3v0048630, Lj5g3v0469150, Lj3g3v2320630, Lj0g3v0080559, Lj1g3v1290500, Lj4g3v0189780, Lj1g3v4446610, Lj1g3v2404360, Lj4g3v0730740, Lj0g3v0079699, Lj3g3v0965860, Lj6g3v1448670,
Lj0g3v0131339, Lj4g3v0073710, Lj0g3v0091299, Lj6g3v1332000, Lj3g3v1981180, Lj0g3v0267329, Lj0g3v0072779, Lj3g3v1061290, Lj1g3v0593470, Lj0g3v0248859, Lj0g3v0077179, Lj4g3v2140190, Lj0g3v0175499, Lj4g3v1658880, Lj3g3v0719960, Lj0g3v0279389, Lj0g3v0065339, Lj0g3v0187329, Lj4g3v3114600, Lj2g3v2086510, Lj4g3v2312400, Lj1g3v3053690, Lj4g3v0412720, Lj6g3v1618290, Lj4g3v2604130,
Lj1g3v1254810, Lj1g3v3023710, Lj5g3v0875870, Lj4g3v3113780, Lj0g3v0159119, Lj2g3v0190540, Lj2g3v1349500, Lj1g3v0913130, Lj0g3v0180539, Lj0g3v0234009.2, Lj0g3v0043709, Lj5g3v0405020, Lj2g3v0044880, Lj3g3v0937790, Lj1g3v0052390, Lj0g3v0014769, Lj0g3v0075259, Lj3g3v2317900, Lj0g3v0118769, Lj0g3v0026919, Lj0g3v0041379, Lj2g3v3111010, Lj3g3v2850110, Lj4g3v0072440, Lj3g3v1403980,
Lj5g3v0347600, Lj1g3v4916360, Lj1g3v2924190, Lj6g3v2171910, Lj4g3v2175060, Lj5g3v1014670, Lj1g3v1290480, Lj3g3v2742940, Lj1g3v4225520, Lj2g3v0043650, Lj1g3v0293690, Lj2g3v3320690, Lj1g3v0415800, Lj2g3v1863480, Lj3g3v3654520, Lj3g3v1393730, Lj5g3v1204440, Lj0g3v0235919, Lj3g3v0938030, Lj2g3v1370310, Lj0g3v0070719, Lj6g3v0898660, Lj1g3v1182090, Lj5g3v0841120, Lj3g3v2926290,
Lj0g3v0012469, Lj4g3v1331650, Lj4g3v0486310, Lj4g3v0633620, Lj2g3v3086520, Lj0g3v0282459, Lj2g3v2314960, Lj5g3v1003580, Lj3g3v2742960, Lj0g3v0127449, Lj3g3v0270500, Lj0g3v0277669, Lj1g3v3976000, Lj0g3v0123709, Lj4g3v0937760, Lj0g3v0270139, Lj2g3v1467800, Lj2g3v3315620, Lj1g3v4831860, Lj5g3v0656980, Lj0g3v0157719, Lj1g3v0395790, Lj1g3v4717450, Lj0g3v0008099, Lj6g3v1984570,
Lj4g3v0877720, Lj0g3v0102339, Lj5g3v0975280, Lj3g3v0420540, Lj0g3v0195489, Lj0g3v0236349, Lj0g3v0264239, Lj1g3v1387010, Lj3g3v2236800, Lj5g3v2240790, Lj4g3v0654420, Lj3g3v0824830, Lj3g3v0755400, Lj1g3v3560240, Lj0g3v0097779, Lj0g3v0114259, Lj3g3v1729150, Lj5g3v2111950, Lj3g3v0429340, Lj0g3v0072489, Lj1g3v4807640, Lj4g3v1141730, Lj6g3v0328470, Lj2g3v1468570, Lj1g3v5020820,
Lj6g3v0727780, Lj3g3v2927350, Lj6g3v1812150, Lj4g3v3014570, Lj6g3v0896530, Lj1g3v1181940, Lj6g3v1468260, Lj4g3v0744850, Lj0g3v0180949, Lj4g3v2539320, Lj5g3v0975420, Lj0g3v0194189, Lj0g3v0198569, Lj0g3v0271399, Lj2g3v1510840, Lj0g3v0076449, Lj4g3v2917640, Lj0g3v0179969, Lj0g3v0202219, Lj2g3v1226700, Lj1g3v1079360, Lj1g3v4515480, Lj5g3v2288950, Lj6g3v1690550, Lj0g3v0159929,
Lj1g3v4875650, Lj0g3v0041359, Lj0g3v0055959, Lj0g3v0133079, Lj3g3v3281570, Lj2g3v3106270, Lj2g3v1349140, Lj0g3v0183579, Lj6g3v1126380, Lj0g3v0236009, Lj0g3v0261799, Lj1g3v1560080, Lj2g3v0742070, Lj0g3v0174889, Lj6g3v0896560, Lj0g3v0270389, Lj6g3v1065890, Lj1g3v3948060, Lj4g3v1235930, Lj0g3v0080499, Lj6g3v0777240, Lj5g3v0525270, Lj0g3v0201669, Lj1g3v3466040, Lj2g3v1378830,
Lj5g3v0890620, Lj0g3v0045889, Lj0g3v0136399, Lj1g3v0705220, Lj0g3v0284389, Lj4g3v1062200, Lj0g3v0275329, Lj3g3v0429540, Lj4g3v1273510, Lj4g3v0386050, Lj6g3v1984440, Lj0g3v0176969, Lj0g3v0087639, Lj4g3v0462600, Lj4g3v0462690, Lj0g3v0176819, Lj1g3v0935420, Lj0g3v0220769, Lj1g3v4288930, Lj4g3v2266280, Lj4g3v1328870, Lj1g3v3078230, Lj1g3v4483890, Lj5g3v0509670, Lj3g3v0964200,
Lj2g3v0635790, Lj6g3v0938200, Lj4g3v0286090, Lj4g3v0189970, Lj0g3v0124859, Lj0g3v0250079, Lj2g3v3137020, Lj4g3v0633520, Lj2g3v0896450, Lj5g3v1498310, Lj3g3v0681700, Lj2g3v2103060, Lj1g3v4958880, Lj2g3v2171860, Lj0g3v0117639, Lj0g3v0267529, Lj4g3v2093710, Lj1g3v1090970, Lj0g3v0096359, Lj0g3v0070779, Lj0g3v0146389, Lj1g3v3390050, Lj6g3v0215810, Lj5g3v2112190, Lj0g3v0278489,
Lj4g3v3014590, Lj2g3v1985210, Lj0g3v0060989, Lj1g3v4446730, Lj0g3v0084739, Lj2g3v0621130, Lj0g3v0116469, Lj3g3v0730280, Lj0g3v0238009, Lj3g3v1896440, Lj5g3v2112130, Lj4g3v1333100, Lj4g3v0210560, Lj2g3v3058560, Lj2g3v1022500, Lj0g3v0073649, Lj1g3v1662390, Lj0g3v0133519, Lj0g3v0254859, Lj4g3v1290590, Lj1g3v2611580, Lj3g3v2040170, Lj6g3v2204800, Lj0g3v0033719, Lj5g3v0868250,
Lj3g3v2838630, Lj0g3v0179519, Lj5g3v0670010, Lj5g3v1176680, Lj4g3v0336650, Lj0g3v0284809, Lj6g3v1915630, Lj4g3v2172550, Lj1g3v2450180, Lj2g3v0343920, Lj0g3v0210169, Lj2g3v1106410, Lj0g3v0005419, Lj3g3v3240000, Lj5g3v2153970, Lj0g3v0148209, Lj4g3v0338260, Lj0g3v0151979, Lj3g3v0054360, Lj1g3v1454060, Lj0g3v0142389, Lj0g3v0178599, Lj1g3v4081770, Lj0g3v0129219, Lj1g3v3403250,
Lj0g3v0256819, Lj3g3v0160730, Lj0g3v0222419, Lj5g3v2113370, Lj0g3v0254049, Lj5g3v0941700, Lj0g3v0003769, Lj6g3v2006490, Lj1g3v5020770, Lj3g3v2928410, Lj1g3v2809190, Lj4g3v0668450, Lj2g3v1080740, Lj0g3v0124059, Lj5g3v1853040, Lj0g3v0137239, Lj0g3v0288209, Lj4g3v3001240, Lj5g3v1949480, Lj2g3v3106140, Lj0g3v0072989, Lj5g3v0106090, Lj2g3v1984620, Lj6g3v1211840, Lj6g3v0437260,
Lj4g3v2058330, Lj0g3v0132359, Lj0g3v0118359, Lj3g3v2427540, Lj4g3v2106100, Lj6g3v1104990, Lj4g3v0338500, Lj5g3v0712210, Lj3g3v3639740, Lj3g3v2188130, Lj4g3v1720810, Lj0g3v0248289, Lj2g3v0834820, Lj0g3v0094089, Lj3g3v3236620, Lj3g3v3056710, Lj1g3v4955180, Lj3g3v0662770, Lj6g3v2245620, Lj4g3v2265090, Lj0g3v0121879, Lj0g3v0111619, Lj4g3v2489550, Lj6g3v0776000, Lj4g3v2139790,
Lj4g3v0166280, Lj0g3v0121039, Lj1g3v3608450, Lj0g3v0162409, Lj5g3v1853020, Lj5g3v1003410, Lj2g3v1522960, Lj2g3v0636650, Lj1g3v1386640, Lj1g3v3870700, Lj0g3v0256529, Lj6g3v0029930, Lj0g3v0117289, Lj0g3v0042339, Lj1g3v3254660, Lj0g3v0083369, Lj6g3v1887920, Lj1g3v4695490, Lj0g3v0199019, Lj0g3v0217819, Lj2g3v0658160, Lj2g3v1172560, Lj2g3v1415020, Lj6g3v1721620, Lj1g3v3443860,
Lj5g3v0495880, Lj2g3v2510040, Lj0g3v0077169, Lj3g3v2888530, Lj4g3v2512840, Lj0g3v0115299, Lj4g3v1153080, Lj3g3v1438160, Lj4g3v1154390, Lj4g3v1880800, Lj6g3v0326400, Lj0g3v0173339, Lj3g3v0600600, Lj3g3v0429400, Lj0g3v0219809, Lj2g3v1277530, Lj1g3v4667880, Lj0g3v0116709, Lj0g3v0143889, Lj0g3v0033169, Lj0g3v0017899, Lj0g3v0219669, Lj0g3v0139139, Lj0g3v0187999, Lj0g3v0164199,
Lj6g3v2287370, Lj5g3v1129640, Lj6g3v2272050, Lj0g3v0248749, Lj4g3v1747270, Lj5g3v0614930, Lj4g3v1130590, Lj0g3v0035139, Lj0g3v0227629, Lj0g3v0120629, Lj5g3v2027320, Lj0g3v0037409, Lj0g3v0213849, Lj5g3v1004010, Lj2g3v1802030, Lj0g3v0071239, Lj0g3v0191629, Lj4g3v0484400, Lj1g3v1079270, Lj3g3v0462200, Lj0g3v0250109, Lj4g3v3099510, Lj1g3v2184160, Lj5g3v1073700, Lj2g3v0146680,
Lj0g3v0057409, Lj0g3v0047179, Lj4g3v0654140, Lj4g3v0620090, Lj3g3v3527300, Lj4g3v0341080, Lj1g3v3370940, Lj2g3v2001770, Lj5g3v0539530, Lj6g3v1094770, Lj0g3v0073009, Lj6g3v1880180, Lj0g3v0131219, Lj6g3v2275000, Lj0g3v0201139, Lj0g3v0117389, Lj4g3v1881570, Lj0g3v0080349, Lj0g3v0105169, Lj0g3v0082929, Lj2g3v1364780, Lj6g3v0938190, Lj0g3v0256969, Lj5g3v0841320, Lj6g3v1590800,
Lj0g3v0191619, Lj1g3v0116610, Lj3g3v0744800, Lj3g3v1378150, Lj5g3v0196930, Lj3g3v0614810, Lj0g3v0237659, Lj0g3v0055059, Lj0g3v0146999, Lj3g3v3026750, Lj3g3v1664610, Lj0g3v0080989, Lj0g3v0092989, Lj0g3v0248659, Lj0g3v0139269, Lj4g3v2018260, Lj4g3v0131480, Lj1g3v3405590, Lj1g3v3799430, Lj0g3v0266709, Lj2g3v0777420, Lj4g3v2374900, Lj3g3v2453350, Lj6g3v0110760, Lj3g3v3666580,
Lj0g3v0069569, Lj2g3v2017380, Lj0g3v0076209, Lj2g3v1985200, Lj4g3v1202180, Lj1g3v4830630, Lj2g3v1510680, Lj3g3v3246310, Lj0g3v0001579, Lj4g3v2604120, Lj1g3v1148650, Lj6g3v0217060, Lj0g3v0023129, Lj5g3v1749360, Lj1g3v3022360, Lj0g3v0246399, Lj2g3v0813220, Lj4g3v0644040, Lj1g3v0911980, Lj4g3v1152960, Lj0g3v0113359, Lj2g3v1168790, Lj0g3v0221479, Lj5g3v1497820, Lj0g3v0205099,
Lj4g3v1316210, Lj3g3v3751960, Lj0g3v0196189, Lj4g3v2376210, Lj0g3v0096429, Lj1g3v1661370, Lj2g3v1129590, Lj3g3v1855380, Lj0g3v0002929, Lj6g3v1491430, Lj0g3v0008399, Lj0g3v0007449, Lj0g3v0254259, Lj2g3v1436900, Lj2g3v0911690, Lj6g3v0524080, Lj0g3v0080549, Lj2g3v3058630, Lj3g3v0002080, Lj1g3v1386390, Lj4g3v2743020, Lj3g3v2862520, Lj2g3v1985350, Lj6g3v2192230, Lj4g3v1366850,
Lj1g3v2983460, Lj1g3v4317660, Lj2g3v0741990, Lj0g3v0111069, Lj0g3v0146339, Lj4g3v2824390, Lj0g3v0102889, Lj4g3v2742930, Lj3g3v0499620, Lj3g3v0339040, Lj4g3v2215550, Lj0g3v0135439, Lj0g3v0068219, Lj5g3v2258380, Lj4g3v0412690, Lj0g3v0067289, Lj2g3v0777330, Lj0g3v0272119, Lj0g3v0020359, Lj5g3v2288960, Lj4g3v0412870, Lj1g3v0129860, Lj5g3v0067690, Lj2g3v3224540, Lj4g3v0669740,
Lj0g3v0253329, Lj4g3v1877050, Lj4g3v0073540, Lj2g3v3339790, Lj3g3v0428600, Lj4g3v1329940, Lj2g3v0091210, Lj0g3v0132069, Lj3g3v0937860, Lj5g3v0616380, Lj4g3v2337910, Lj3g3v1062510, Lj3g3v0428390, Lj5g3v0868220, Lj3g3v0730270, Lj6g3v2192360, Lj0g3v0141849, Lj0g3v0196179, Lj0g3v0057229, Lj1g3v4862870, Lj0g3v0216319, Lj4g3v2139260, Lj4g3v0620040, Lj0g3v0058519, Lj5g3v0681180,
Lj1g3v1787900, Lj1g3v0672100, Lj0g3v0054589, Lj5g3v1131940, Lj0g3v0069119, Lj5g3v0615310, Lj0g3v0170449, Lj3g3v0916990, Lj0g3v0173499, Lj6g3v1077630, Lj5g3v0554320, Lj6g3v2116920, Lj0g3v0195939, Lj0g3v0195139, Lj0g3v0152089, Lj1g3v2313020, Lj0g3v0201029, Lj0g3v0131349, Lj6g3v0657720, Lj4g3v1073630, Lj2g3v1266120, Lj4g3v2604500, Lj1g3v0579760, Lj1g3v4002570, Lj1g3v4692810,
Lj0g3v0071529, Lj0g3v0063509, Lj0g3v0264389, Lj1g3v4447040, Lj1g3v3357590, Lj0g3v0225649, Lj0g3v0073499, Lj0g3v0068469, Lj1g3v3704930, Lj0g3v0130289, Lj2g3v1499250, Lj0g3v0104379, Lj4g3v1440710, Lj4g3v0573950, Lj4g3v0484450, Lj0g3v0103279, Lj1g3v3729170, Lj0g3v0127309, Lj0g3v0126669, Lj1g3v2692570, Lj5g3v1513570, Lj0g3v0002919, Lj4g3v0620390, Lj3g3v2577180, Lj0g3v0114639,
Lj4g3v1881590, Lj0g3v0022239, Lj1g3v5021010, Lj0g3v0090409, Lj0g3v0080339, Lj0g3v0231519, Lj6g3v0435070, Lj0g3v0093499, Lj0g3v0162249, Lj1g3v0579660, Lj0g3v0058499, Lj4g3v2250190, Lj2g3v2904670, Lj0g3v0176849, Lj0g3v0267739, Lj6g3v2006440, Lj3g3v3724420, Lj2g3v0621160, Lj5g3v0521130, Lj0g3v0094229, Lj0g3v0201119, Lj0g3v0079709, Lj6g3v1382280, Lj1g3v3353990, Lj2g3v2904890,
Lj5g3v0308820, Lj0g3v0078209, Lj4g3v1202160, Lj0g3v0085889, Lj0g3v0198709, Lj0g3v0107179, Lj3g3v0339230, Lj1g3v3329390, Lj1g3v5061260, Lj2g3v0561270, Lj5g3v2058570, Lj2g3v1068690, Lj0g3v0123259, Lj3g3v2318330, Lj4g3v2093610, Lj0g3v0057489, Lj3g3v3053420, Lj3g3v0129320, Lj1g3v0116410, Lj5g3v1174400, Lj3g3v0596290, Lj0g3v0137899, Lj4g3v3114820, Lj2g3v1378990, Lj3g3v3668700,
Lj0g3v0274479, Lj0g3v0077949, Lj1g3v2281690, Lj4g3v2882160, Lj6g3v0753180, Lj3g3v3558240, Lj2g3v0879010, Lj6g3v0931320, Lj1g3v3218020, Lj0g3v0020439, Lj6g3v1931460, Lj1g3v1901610, Lj0g3v0002449, Lj0g3v0110559, Lj1g3v0651940, Lj5g3v2193940, Lj0g3v0127889, Lj3g3v0948920, Lj0g3v0224299, Lj3g3v0488430, Lj6g3v1655350, Lj3g3v2851310, Lj5g3v1117240, Lj5g3v2013810, Lj2g3v2017470,
Lj0g3v0050689, Lj2g3v1903280, Lj1g3v2095950, Lj0g3v0128139, Lj0g3v0279999, Lj0g3v0109539, Lj1g3v0385460, Lj0g3v0009469, Lj2g3v1877670, Lj0g3v0213779, Lj0g3v0087779, Lj3g3v0129270, Lj1g3v2533770, Lj1g3v0128980, Lj5g3v0845690, Lj3g3v2906200, Lj2g3v2089570, Lj2g3v0694650, Lj1g3v1585830, Lj2g3v2279580, Lj6g3v1008140, Lj4g3v1330100, Lj3g3v1113190, Lj3g3v2552390, Lj0g3v0138849,
Lj2g3v0776830, Lj2g3v2017520, Lj0g3v0122999, Lj1g3v3834160, Lj4g3v1333490, Lj0g3v0120859, Lj0g3v0091149, Lj0g3v0196689, Lj0g3v0190229, Lj4g3v2023760, Lj1g3v4340050, Lj5g3v1201240, Lj4g3v1597110, Lj1g3v4241100, Lj0g3v0050349, Lj4g3v3099260, Lj0g3v0202729, Lj5g3v0802960, Lj3g3v0370430, Lj5g3v1696960, Lj4g3v0338300, Lj6g3v1915620, Lj2g3v0916140, Lj2g3v1549970, Lj1g3v2512570,
Lj0g3v0176699, Lj0g3v0021289, Lj1g3v1062540, Lj0g3v0059589, Lj1g3v3964660, Lj1g3v4081810, Lj0g3v0020269, Lj2g3v1241140, Lj6g3v1753080, Lj0g3v0176999, Lj2g3v1729120, Lj0g3v0153159, Lj0g3v0080969, Lj0g3v0229889, Lj0g3v0132629, Lj0g3v0110199, Lj0g3v0228069, Lj3g3v1906500, Lj2g3v2379060, Lj0g3v0048319, Lj5g3v0508010, Lj0g3v0205689, Lj2g3v1816240, Lj3g3v0381620, Lj0g3v0163499,
Lj2g3v2149650, Lj2g3v2844820, Lj0g3v0075399, Lj3g3v0755590, Lj1g3v0569190, Lj0g3v0073149, Lj0g3v0258389, Lj6g3v0003330, Lj3g3v1297290, Lj0g3v0171789, Lj0g3v0077159, Lj3g3v0462450, Lj6g3v1302990, Lj1g3v3244490, Lj2g3v0093610, Lj4g3v0338290, Lj1g3v2253650, Lj0g3v0282799, Lj0g3v0192739, Lj0g3v0236669, Lj3g3v1729060, Lj0g3v0089209, Lj0g3v0124529, Lj1g3v0775790, Lj3g3v2042260,
Lj2g3v1659340, Lj0g3v0131499, Lj3g3v0630340, Lj6g3v0217180, Lj1g3v3690010, Lj0g3v0130279, Lj3g3v1876190, Lj0g3v0102579, Lj1g3v3767160, Lj6g3v1954190, Lj3g3v2692930, Lj3g3v1147070, Lj4g3v0560870, Lj5g3v0710930, Lj1g3v3329330, Lj0g3v0142839, Lj1g3v3835680, Lj6g3v1105000, Lj6g3v0437350, Lj0g3v0022829, Lj1g3v4251240, Lj0g3v0005429, Lj3g3v2038590, Lj2g3v0878960, Lj5g3v2292590,
Lj6g3v2271000, Lj3g3v1010870, Lj3g3v1410690, Lj5g3v1852990, Lj6g3v1722660, Lj0g3v0018929, Lj1g3v4831790, Lj0g3v0249019, Lj2g3v0658240, Lj3g3v0549660, Lj5g3v2060650, Lj2g3v1902100, Lj0g3v0167249, Lj0g3v0082979, Lj3g3v1855660, Lj3g3v3639280, Lj4g3v1599250, Lj0g3v0228809, Lj5g3v0508070, Lj5g3v2258540, Lj3g3v3363470, Lj1g3v3023570, Lj0g3v0199599, Lj3g3v1112900, Lj0g3v0034029,
Lj0g3v0072289, Lj0g3v0171419, Lj0g3v0088639, Lj0g3v0224389, Lj2g3v0741980, Lj0g3v0118959, Lj5g3v0526320, Lj1g3v3278870, Lj3g3v2575520, Lj1g3v1821010, Lj2g3v1828780, Lj0g3v0239979, Lj4g3v0654450, Lj1g3v0715560, Lj5g3v0510840, Lj3g3v2768200, Lj2g3v1467680, Lj2g3v0920500, Lj4g3v2693590, Lj4g3v2215290, Lj0g3v0064489, Lj0g3v0120349, Lj4g3v0961100, Lj0g3v0179869, Lj2g3v1171000,
Lj0g3v0271639, Lj3g3v0824980, Lj0g3v0131849, Lj0g3v0192629, Lj0g3v0232139, Lj0g3v0041399, Lj0g3v0137839, Lj3g3v2995660, Lj2g3v2574440, Lj0g3v0128329, Lj1g3v1560330, Lj6g3v2274440, Lj0g3v0087649, Lj3g3v3132910, Lj3g3v3752100, Lj0g3v0133299, Lj0g3v0091609, Lj0g3v0084529, Lj0g3v0205109, Lj0g3v0150269, Lj0g3v0100989, Lj3g3v3500060, Lj4g3v1034360, Lj3g3v0950070, Lj0g3v0254839,
Lj3g3v0461000, Lj1g3v3444040, Lj0g3v0272429, Lj5g3v0411340, Lj0g3v0060139, Lj2g3v1226650, Lj6g3v0609540, Lj5g3v2013710, Lj5g3v0855710, Lj2g3v0509050, Lj0g3v0002639, Lj0g3v0243739, Lj6g3v1450740, Lj0g3v0174119, Lj4g3v3043790, Lj1g3v4446740, Lj0g3v0207829, Lj5g3v0407220, Lj1g3v1387060, Lj0g3v0076509, Lj3g3v0160740, Lj0g3v0075819, Lj4g3v1389320, Lj0g3v0138689, Lj3g3v2995650,
Lj6g3v1915650, Lj1g3v1585850, Lj0g3v0106839, Lj4g3v0450560, Lj0g3v0114709, Lj1g3v3974770, Lj1g3v3458490, Lj1g3v4752650, Lj6g3v1226270, Lj3g3v1295900, Lj4g3v1154480, Lj5g3v2045280, Lj6g3v0528300, Lj2g3v1734790, Lj5g3v0879440, Lj0g3v0264379, Lj2g3v1367130, Lj1g3v3846960, Lj0g3v0139119, Lj0g3v0055889, Lj0g3v0101609, Lj0g3v0163489, Lj1g3v1303730, Lj2g3v1172570, Lj0g3v0095119,
Lj0g3v0158739, Lj2g3v3055300, Lj1g3v4103560, Lj0g3v0075419, Lj1g3v3194700, Lj4g3v0620380, Lj5g3v1094990, Lj0g3v0246769, Lj2g3v0088980, Lj0g3v0144009, Lj4g3v0620290, Lj3g3v3338280, Lj1g3v1454050, Lj0g3v0002999, Lj0g3v0216819, Lj3g3v1294550, Lj0g3v0242709, Lj3g3v1544540, Lj5g3v0540050, Lj3g3v0821520, Lj0g3v0256349, Lj0g3v0247139, Lj0g3v0006219, Lj2g3v1588500, Lj3g3v1378400,
Lj6g3v0925930, Lj0g3v0056239, Lj6g3v1880260, Lj5g3v0900920, Lj1g3v2659310, Lj0g3v0008459, Lj1g3v1183460, Lj3g3v3337690, Lj1g3v1816570, Lj3g3v3085730, Lj1g3v3355520, Lj0g3v0263249, Lj2g3v0146780, Lj0g3v0042129, Lj0g3v0251529, Lj5g3v1002020, Lj0g3v0278359, Lj1g3v1077730, Lj1g3v0244410, Lj3g3v2744040, Lj0g3v0056969, Lj1g3v2155490, Lj1g3v4691670, Lj3g3v1407460, Lj1g3v4997240,
Lj3g3v1036640, Lj0g3v0232389, Lj3g3v0642720, Lj4g3v2800570, Lj2g3v2161690, Lj1g3v0052090, Lj0g3v0131669, Lj5g3v0102620, Lj3g3v0937870, Lj0g3v0159959, Lj1g3v1786360, Lj0g3v0189149, Lj4g3v0633230, Lj0g3v0248959, Lj6g3v0773860, Lj5g3v0405030, Lj0g3v0257319, Lj1g3v2585760, Lj2g3v2926420, Lj0g3v0016109, Lj1g3v1991590, Lj1g3v4081820, Lj0g3v0135109, Lj1g3v4579220, Lj4g3v1971910,
Lj2g3v2770070, Lj5g3v1117270, Lj5g3v0433740, Lj1g3v0052060, Lj6g3v2274700, Lj0g3v0270969, Lj5g3v0296250, Lj1g3v1810170, Lj0g3v0267309, Lj5g3v1353020, Lj4g3v1108090, Lj3g3v2576930, Lj0g3v0198469, Lj5g3v0308650, Lj0g3v0180049, Lj0g3v0125469, Lj6g3v1513580, Lj2g3v0044810, Lj4g3v1107470, Lj0g3v0174069, Lj6g3v0898630, Lj1g3v3779380, Lj4g3v1614620, Lj0g3v0135919, Lj0g3v0173539,
Lj0g3v0008029, Lj1g3v0453370, Lj0g3v0261609, Lj0g3v0252769, Lj0g3v0129579, Lj4g3v3082790, Lj0g3v0192059, Lj4g3v0496540, Lj1g3v1378700, Lj1g3v0524400, Lj0g3v0153189, Lj3g3v1145950, Lj5g3v1204430, Lj3g3v2340990, Lj0g3v0118519, Lj1g3v3342760, Lj3g3v1581610, Lj0g3v0260449, Lj0g3v0041059, Lj1g3v0050940, Lj0g3v0003329, Lj3g3v1113040, Lj0g3v0101749, Lj1g3v3981500, Lj3g3v1404250,
Lj4g3v2215390, Lj6g3v2274900, Lj6g3v2006230, Lj0g3v0264969, Lj0g3v0198599, Lj0g3v0169059, Lj0g3v0122619, Lj0g3v0075129, Lj0g3v0165679, Lj0g3v0237379, Lj2g3v2365770, Lj6g3v0607080, Lj2g3v1130640, Lj1g3v0049860, Lj2g3v2183280, Lj3g3v2515480, Lj1g3v4446620, Lj0g3v0283189, Lj2g3v2416030, Lj1g3v1091540, Lj0g3v0104609, Lj5g3v1627870, Lj3g3v1336980, Lj0g3v0256909, Lj0g3v0244329,
Lj4g3v2928720, Lj4g3v0758060, Lj3g3v0821340, Lj1g3v3328830, Lj2g3v1548420, Lj0g3v0161579, Lj1g3v3598290, Lj2g3v0855340, Lj0g3v0263729, Lj0g3v0225889, Lj0g3v0241229, Lj1g3v2300710, Lj5g3v0746840, Lj4g3v2265240, Lj0g3v0048269, Lj2g3v1415400, Lj0g3v0079629, Lj1g3v4435550, Lj1g3v1911760, Lj4g3v0816830, Lj0g3v0234099, Lj5g3v2045450, Lj3g3v2364180, Lj0g3v0239539, Lj1g3v3556880,
Lj4g3v2293380, Lj0g3v0244309, Lj0g3v0045029, Lj4g3v1333540, Lj5g3v1204460, Lj2g3v2554850, Lj2g3v3281240, Lj0g3v0017649, Lj5g3v0868130, Lj0g3v0081609, Lj3g3v1132480, Lj1g3v1548730, Lj6g3v2066940, Lj0g3v0272999, Lj2g3v1277880, Lj4g3v3031680, Lj0g3v0279899, Lj3g3v1855350, Lj0g3v0118279, Lj0g3v0283879, Lj2g3v0914320, Lj1g3v1787620, Lj0g3v0101039, Lj1g3v4590900, Lj1g3v3116420,
Lj4g3v0286100, Lj5g3v0508060, Lj3g3v0755170, Lj3g3v3338600, Lj5g3v0978420, Lj6g3v1586670, Lj4g3v3060300, Lj0g3v0260509, Lj4g3v3114710, Lj0g3v0092379, Lj5g3v1949500, Lj4g3v0654620, Lj5g3v0962580, Lj1g3v1182020, Lj0g3v0085519, Lj4g3v2573960, Lj0g3v0163949, Lj2g3v0738540, Lj0g3v0064689, Lj0g3v0276959, Lj0g3v0135389, Lj2g3v2088290, Lj3g3v1662460, Lj1g3v1911640, Lj0g3v0108009,
Lj4g3v1438560, Lj6g3v1722680, Lj2g3v1588520, Lj4g3v1881130, Lj0g3v0177119, Lj6g3v1066030, Lj0g3v0009779, Lj4g3v2951130, Lj1g3v0525470, Lj0g3v0023109, Lj0g3v0278769, Lj0g3v0269349, Lj0g3v0192319, Lj4g3v0643720, Lj4g3v1736070, Lj0g3v0078919, Lj0g3v0268689, Lj4g3v0912450, Lj0g3v0042029, Lj0g3v0198089, Lj5g3v0867080, Lj3g3v0428500, Lj1g3v2296320, Lj1g3v0715590, Lj2g3v0025860,
Lj0g3v0247489, Lj3g3v0950100, Lj1g3v2942060, Lj3g3v3338450, Lj0g3v0274259, Lj4g3v1597120, Lj4g3v1151860, Lj0g3v0287139, Lj2g3v2277520, Lj0g3v0002519, Lj2g3v0439110, Lj2g3v2124620, Lj0g3v0283479, Lj0g3v0019199, Lj5g3v1015580, Lj3g3v3639890, Lj0g3v0059909, Lj0g3v0158519, Lj5g3v1003780, Lj4g3v0280920, Lj2g3v1989030, Lj4g3v0119940, Lj0g3v0011309, Lj0g3v0144449, Lj0g3v0019669,
Lj3g3v2296590, Lj5g3v0509540, Lj2g3v0776840, Lj3g3v3325990, Lj4g3v2775630, Lj5g3v1854500, Lj6g3v2274670, Lj0g3v0152869, Lj1g3v4093320, Lj3g3v0826100, Lj6g3v0030010, Lj4g3v1303740, Lj0g3v0046099, Lj1g3v5036120, Lj1g3v2416550, Lj1g3v4864300, Lj0g3v0062649, Lj4g3v3093840, Lj3g3v1015420, Lj6g3v1887900, Lj0g3v0043179, Lj1g3v1363220, Lj5g3v1062560, Lj0g3v0049069, Lj4g3v0336860,
Lj0g3v0231989, Lj2g3v3058490, Lj0g3v0057019, Lj0g3v0086459, Lj0g3v0190609, Lj4g3v2284980, Lj0g3v0282409, Lj1g3v0114220, Lj0g3v0217249, Lj2g3v1470840, Lj0g3v0055459, Lj0g3v0002179, Lj0g3v0095159, Lj2g3v0156980, Lj2g3v0582820, Lj3g3v0424040, Lj0g3v0130319, Lj5g3v2029430, Lj0g3v0069849, Lj0g3v0163169, Lj5g3v0724720, Lj5g3v1696950, Lj1g3v4955320, Lj0g3v0185169, Lj4g3v2604210,
Lj5g3v0875580, Lj4g3v0166230, Lj1g3v4404420, Lj6g3v1418050, Lj5g3v0873210, Lj0g3v0116349, Lj0g3v0140869, Lj1g3v0094970, Lj0g3v0231769, Lj0g3v0228799, Lj6g3v1753210, Lj2g3v1079590, Lj0g3v0206399, Lj2g3v0661600, Lj3g3v0275700, Lj2g3v1092890, Lj2g3v3341840, Lj0g3v0246329, Lj1g3v0112750, Lj2g3v0661350, Lj4g3v2122820, Lj4g3v0668170, Lj1g3v1787960, Lj3g3v0786190, Lj2g3v2586520,
Lj1g3v0786220, Lj3g3v2851220, Lj0g3v0114719, Lj5g3v1794710, Lj5g3v2045250, Lj2g3v3209740, Lj5g3v0805230, Lj1g3v1785530, Lj2g3v2219770, Lj0g3v0248639, Lj3g3v3033150, Lj4g3v0959210, Lj2g3v0677930, Lj0g3v0233939, Lj0g3v0016349, Lj0g3v0132159, Lj2g3v1024270, Lj1g3v0841410, Lj3g3v2735020, Lj1g3v3289950, Lj0g3v0271539, Lj1g3v2953520, Lj0g3v0010819, Lj1g3v0874350, Lj1g3v3847160,
Lj0g3v0023079, Lj3g3v0428930, Lj3g3v2317830, Lj0g3v0151759, Lj0g3v0211609, Lj0g3v0208419, Lj0g3v0249009, Lj1g3v0016650, Lj3g3v3639130, Lj0g3v0274759, Lj5g3v1812820, Lj2g3v1647810, Lj4g3v1983350, Lj0g3v0049639, Lj1g3v4104790, Lj0g3v0088369, Lj0g3v0083229, Lj3g3v0950210, Lj0g3v0085349, Lj4g3v2618550, Lj1g3v4692890, Lj1g3v4918680, Lj0g3v0162389, Lj0g3v0251639, Lj0g3v0076569

Regulon: Lj0g3v0326259 targets
